Exopolysaccharide biosynthesis - Streptococcus constellatus subsp. pharyngis C232
KEGG pathway scon00543
Organism: Streptococcus constellatus subsp. pharyngis C232 (Prokaryotes > Bacteria > Bacilli > Streptococcus)
Genes are placed on KEGG's reference pathway by orthology. The organism may not use every step.
Class: Metabolism > Glycan biosynthesis and metabolism

## Genes
  cysE (SCRE_1611): serine O-acetyltransferase [K00640; EC 2.3.1.30]
  rgpG (SCRE_0384): UDP-GlcNAc:undecaprenyl-phosphate/decaprenyl-phosphate GlcNAc-1-phosphate transferase [K02851; EC 2.7.8.33, 2.7.8.35]
